EMBL GEMs Lactobacillus perolens DSM 12744: Membrane bioenergetics
Organism: Lactobacillus perolens DSM 12744
3 reactions and 4 genes.
The model file names no subsystems; reactions are grouped by the subsystem or pathway that their identifiers have in BiGG, VMH, KEGG or MetaCyc, so a group may be only a fragment of its pathway.

1. FMN reductase  NADPH dependent
   FMN + H+ + Nicotinamide adenine dinucleotide phosphate - reduced → Nicotinamide adenine dinucleotide phosphate + Flavin mononucleotide reduced  (cytosol)
   Genes: WP_057818579.1

2. Menaquinol oxidase  71 protons
   2 H+ [cytosol] + 0.5 O2 [cytosol] + Menaquinol 7 [cytosol] → H2O [cytosol] + 2 H+ [extracellular space] + Menaquinone 7 [cytosol]
   Genes: WP_057817993.1 and WP_057817995.1

3. NADH dehydrogenase  Menaquinone 7  no proton
   H+ + Nicotinamide adenine dinucleotide - reduced + Menaquinone 7 → Nicotinamide adenine dinucleotide + Menaquinol 7  (cytosol)
   Genes: WP_057817997.1

Genes: WP_057817993.1, WP_057817995.1, WP_057818579.1, WP_057817997.1